Pentose phosphate pathway in Fluviicola taffensis DSM 16823

Genome GCF_000194605.1 (Bacteroidota); 3 of 8 orthologous groups present.

- Rpe, Ribulose-5-phosphate 3-epimerase (COG0036; EC 5.1.3.1): FLUTA_RS17445 (WP_013688229.1, 216 aa), FLUTA_RS18080 (WP_013688355.1, 333 aa)
- RpiB, Ribose 5-phosphate isomerase B (COG0698; EC 5.3.1.6): FLUTA_RS07755 (WP_013686309.1, 146 aa)
- TalB, Transaldolase (COG0176; EC 2.2.1.2): FLUTA_RS17465 (WP_013688233.1, 218 aa)
Not found in this genome: Zwf (COG0364), Pgl (COG0363), Gnd (COG0362), RpiA (COG0120), TktA (COG0021)
